One subsystem of Methanobrevibacter gottschalkii (mohammadrezazargar/cowmunity1.0), a genome-scale metabolic model of Methanobrevibacter gottschalkii: 30 reactions and 23 genes.
The model file names no subsystems; reactions are grouped by the subsystem or pathway that their identifiers have in BiGG, VMH, KEGG or MetaCyc, so a group may be only a fragment of its pathway.

- ATP + UDP <=> ADP + UTP in the cytosol_0. ATP:UDP phosphotransferase (EC 2.7.4.6), encoded by fig|190974.3.peg.540.
- ATP + NH3 + UTP <=> ADP + Phosphate + CTP + 2 H+ in the cytosol_0. UTP:ammonia ligase(ADP-forming) (EC 6.3.4.2), encoded by fig|190974.3.peg.140 or fig|190974.3.peg.1502.
- H2O + CTP + H+ => NH3 + UTP in the cytosol_0. CTP aminohydrolase (EC 3.5.4.13), encoded by fig|190974.3.peg.1884.
- H2O + ATP + L-Glutamine + UTP => ADP + Phosphate + L-Glutamate + CTP + 2 H+ in the cytosol_0. UTP:L-glutamine amido-ligase (ADP-forming) (EC 6.3.4.2), encoded by fig|190974.3.peg.140 or fig|190974.3.peg.1502.
- ATP + CDP <=> ADP + CTP in the cytosol_0. ATP:CDP phosphotransferase (EC 2.7.4.6), encoded by fig|190974.3.peg.540.
- CTP + trdrd => H2O + dCTP + trdox in the cytosol_0. 2'-Deoxyuridine 5'-triphosphate:oxydized-thioredoxin 2'-oxidoreductase (EC 1.17.4.2), encoded by fig|190974.3.peg.1707.
- H2O + H+ + dCTP => NH3 + dUTP in the cytosol_0. dCTP aminohydrolase (EC 3.5.4.13), encoded by fig|190974.3.peg.1884.
- H2O + dUTP => PPi + 2 H+ + dUMP in the cytosol_0. dUTP nucleotidohydrolase (EC 3.6.1.19, 3.6.1.23), encoded by fig|190974.3.peg.824 or fig|190974.3.peg.1392.
- 5-10-Methylenetetrahydrofolate + dUMP <=> dTMP + Dihydrofolate in the cytosol_0. 5,10-Methylenetetrahydrofolate:dUMP C-methyltransferase (EC 2.1.1.45), encoded by fig|190974.3.peg.464.
- ATP + H+ + dTMP <=> ADP + dTDP in the cytosol_0. ATP:dTMP phosphotransferase (EC 2.7.4.12, 2.7.4.13, 2.7.4.9), encoded by fig|190974.3.peg.1292 or fig|190974.3.peg.23.
- ATP + dTDP <=> ADP + TTP in the cytosol_0. ATP:dTDP phosphotransferase (EC 2.7.4.6), encoded by fig|190974.3.peg.540.
- 5-10-Methylenetetrahydrofolate + dUMP + FADH2 <=> FAD + H+ + Tetrahydrofolate + dTMP in the cytosol_0. 5,10-methylenetetrahydrofolate,NADPH:dUMP C-methyltransferase (EC 2.1.1.148), no gene assigned.
- PPi + NH3 + H+ + dUMP => 2 H2O + dCTP in the cytosol_0. dCTP aminohydrolase (dUMP-forming) (EC 3.5.4.30), encoded by unknown gene.
- ATP + dCDP <=> ADP + dCTP in the cytosol_0. ATP:dCDP phosphotransferase (EC 2.7.4.6), encoded by fig|190974.3.peg.540.
- ATP + dUDP <=> ADP + dUTP in the cytosol_0. ATP:dUDP phosphotransferase (EC 2.7.4.6), encoded by fig|190974.3.peg.540.
- NADPH + H+ + trdox <=> NADP + trdrd in the cytosol_0. NADPH:oxidized-thioredoxin oxidoreductase (EC 1.6.4.5, 1.8.1.9), encoded by fig|190974.3.peg.1058.
- UTP + trdrd => H2O + dUTP + trdox in the cytosol_0. 2'-Deoxyuridine 5'-triphosphate:oxydized-thioredoxin 2'-oxidoreductase (EC 1.17.4.2), encoded by fig|190974.3.peg.1707.
- ATP + CMP + H+ <=> ADP + CDP in the cytosol_0. ATP:CMP phosphotransferase (EC 2.7.4.14, 2.7.4.25), encoded by fig|190974.3.peg.212.
- H2O + 2 ATP + L-Glutamine + H2CO3 => 2 ADP + Phosphate + L-Glutamate + 2 H+ + Carbamoylphosphate in the cytosol_0. hydrogen-carbonate:L-glutamine amido-ligase (ADP-forming, carbamate-phosphorylating) (EC 6.3.5.5), encoded by fig|190974.3.peg.1264 and fig|190974.3.peg.1263.
- L-Aspartate + Carbamoylphosphate => Phosphate + H+ + N-Carbamoyl-L-aspartate in the cytosol_0. Carbamoyl-phosphate:L-aspartate carbamoyltransferase (EC 2.1.3.2), encoded by fig|190974.3.peg.1322 or fig|190974.3.peg.686.
- H2O + S-Dihydroorotate <=> H+ + N-Carbamoyl-L-aspartate in the cytosol_0. (S)-Dihydroorotate amidohydrolase (EC 3.5.2.3), encoded by fig|190974.3.peg.1591.
- ITP + Cytidine <=> CMP + H+ + IDP in the cytosol_0. ITP:cytidine 5'-phosphotransferase (EC 2.7.1.48), encoded by fig|190974.3.peg.212.
- H2O + H+ + 5-Methylcytosine => NH3 + Thymine in the cytosol_0. 5-Methylcytosine aminohydrolase (EC 3.5.4.1), encoded by fig|190974.3.peg.1710.
- ATP + H+ + dCMP <=> ADP + dCDP in the cytosol_0. ATP:dCMP phosphotransferase (EC 2.7.4.14, 2.7.4.25), encoded by fig|190974.3.peg.212.
- NAD + S-Dihydroorotate <=> NADH + H+ + Orotate in the cytosol_0. (S)-dihydroorotate:NAD+ oxidoreductase (EC 1.3.1.14, 1.3.3.2), no gene assigned.
- PRPP + Orotate => PPi + H+ + Orotidylic acid in the cytosol_0. Orotidine-5'-phosphate:diphosphate phospho-alpha-D-ribosyl-transferase (EC 2.4.2.10), encoded by (fig|190974.3.peg.752 or fig|190974.3.peg.654) or fig|190974.3.peg.1801.
- H+ + Orotidylic acid => CO2 + UMP in the cytosol_0. orotidine-5'-phosphate carboxy-lyase (UMP-forming) (EC 4.1.1.23), encoded by fig|190974.3.peg.1835.
- Phosphate + Cytidine <=> Cytosine + Ribose 1-phosphate in the cytosol_0. Cytidine:orthophosphate alpha-D-ribosyltransferase (EC 2.4.2.2), no gene assigned.
- H2O + H+ + Cytosine => NH3 + Uracil in the cytosol_0. Cytosine aminohydrolase (EC 3.5.4.1), encoded by fig|190974.3.peg.1710.
- Uracil + PRPP => PPi + H+ + UMP in the cytosol_0. UMP:diphosphate phospho-alpha-D-ribosyltransferase (EC 2.4.2.9), encoded by unknown gene and fig|190974.3.peg.1022.

Genes: fig|190974.3.peg.540, fig|190974.3.peg.212, fig|190974.3.peg.1884, fig|190974.3.peg.140, fig|190974.3.peg.1502, fig|190974.3.peg.1264, fig|190974.3.peg.1263, fig|190974.3.peg.1835, fig|190974.3.peg.1022, fig|190974.3.peg.1710, fig|190974.3.peg.1322, fig|190974.3.peg.686, fig|190974.3.peg.752, fig|190974.3.peg.654, fig|190974.3.peg.1801, fig|190974.3.peg.1591, fig|190974.3.peg.1292, fig|190974.3.peg.23, fig|190974.3.peg.824, fig|190974.3.peg.1392, fig|190974.3.peg.464, fig|190974.3.peg.1707, fig|190974.3.peg.1058

Subsystem: Pyrimidine metabolism